Pathway: Viral life cycle - HIV-1 - Fusarium verticillioides
KEGG pathway fvr03250
Organism: Fusarium verticillioides (Eukaryotes > Fungi > Ascomycetes > Sordariomycetes)
Projected from a reference pathway through KEGG orthologs, so not all of it need apply to this organism.
Class: Genetic Information Processing > Information processing in viruses

[Interactions and regulation (reference wiring, genes placed by orthology)]
  FVEG_15007 [HGS] binds FVEG_09279 [TSG101].
  FVEG_01222 [RAN] binds FVEG_11574 [XPO1].

[Genes]
  FVEG_05614: peptidyl-prolyl cis-trans isomerase ssp-1 [K09578; EC 5.2.1.8]
  FVEG_08240: hypothetical protein [K11648]
  FVEG_06394: hypothetical protein [K15436]
  FVEG_00336: histone acetyltransferase [K06062; EC 2.3.1.48]
  FVEG_16309: histone acetyltransferase [K06062; EC 2.3.1.48]
  FVEG_00651: hypothetical protein [K15183]
  FVEG_07872: transcription elongation factor spt-4 [K15171]
  FVEG_12772: transcription elongation factor SPT5 [K15172]
  FVEG_11574: hypothetical protein [K14290]
  FVEG_01222: GTP-binding nuclear protein GSP1/Ran [K07936]
  FVEG_15007: hypothetical protein [K12182]
  FVEG_09279: hypothetical protein [K12183]
  FVEG_11559: hypothetical protein [K12195]
  FVEG_02814: vacuolar-sorting protein SNF7 [K12194]
  FVEG_09799: hypothetical protein [K12200]
  FVEG_11674: vacuolar protein sorting-associated protein 4 [K12196]
